# Amino acid metabolism > degradation > threonine > threonine dehydratase

Organism: Brassica oleracea
Source: MapMan bin assignment (PLAZA 5.0)

Genes assigned to this bin (3):
- BolC3t16609H
- BolC1t05423H
- BolC5t34459H

Identifier: 4.2.5.2
Parent bin: Amino acid metabolism > degradation > threonine
